# RNA biosynthesis > transcriptional regulation > bZIP  transcription factor superfamily > transcription factor (bZIP)

Organism: Davidia involucrata
Source: MapMan bin assignment (PLAZA 5.0)

Genes assigned to this bin (66):
- Dinv04732
- Dinv05075
- Dinv05508
- Dinv05612
- Dinv08561
- Dinv08583
- Dinv10013
- Dinv10098
- Dinv12278
- Dinv12963
- Dinv13066
- Dinv14104
- Dinv14548
- Dinv14958
- Dinv15190
- Dinv15556
- Dinv15718
- Dinv15964
- Dinv16576
- Dinv18232
- Dinv19338
- Dinv19392
- Dinv19980
- Dinv20223
- Dinv20764
- Dinv21218
- Dinv21230
- Dinv21843
- Dinv23041
- Dinv23447
- Dinv23492
- Dinv24251
- Dinv24443
- Dinv25272
- Dinv25849
- Dinv25872
- Dinv26551
- Dinv26808
- Dinv26956
- Dinv29008
- Dinv29474
- Dinv31662
- Dinv31785
- Dinv32548
- Dinv33115
- Dinv34479
- Dinv34888
- Dinv35954
- Dinv36055
- Dinv36122
- Dinv37063
- Dinv38872
- Dinv39308
- Dinv39453
- Dinv40025
- Dinv41078
- Dinv41094
- Dinv41740
- Dinv41940
- Dinv42041
- Dinv42163
- Dinv43394
- Dinv43888
- Dinv44152
- Dinv44298
- Dinv44934

Identifier: 15.5.4.1
Parent bin: RNA biosynthesis > transcriptional regulation > bZIP  transcription factor superfamily
